N(7)-methylguanine-tRNA biosynthesis in Trachymyrmex septentrionalis

Class: tRNA modification. Proteins placed by automatic annotation (unreviewed entries).

Member: tRNA (guanine(46)-N(7))-methyltransferase (EC 2.1.1.33). Genes: ALC56_03413 (A0A195FNY8)
  guanosine(46) in tRNA + S-adenosyl-L-methionine = N(7)-methylguanosine(46) in tRNA + S-adenosyl-L-homocysteine [RHEA:42708]
Other members. Genes: ALC56_14836 (A0A195ET14)
